MapMan bin: Cellular respiration > glycolysis > cytosolic glycolysis > phosphofructokinase activities
Species: Durio zibethinus
Database: MapMan bin assignment (PLAZA 5.0)
Identifier: 2.1.1.1
Parent bin: Cellular respiration > glycolysis > cytosolic glycolysis
Child terms with annotated genes: Cellular respiration > glycolysis > cytosolic glycolysis > phosphofructokinase activities > ATP-dependent phosphofructokinase (6); Cellular respiration > glycolysis > cytosolic glycolysis > phosphofructokinase activities > pyrophosphate-dependent phosphofructokinase (5)

Cellular respiration > glycolysis > cytosolic glycolysis > phosphofructokinase activities > ATP-dependent phosphofructokinase (6):
Duzib150G1189 Duzib150G1420 Duzib168G2004 Duzib192G0495 Duzib205G1392 Duzib235G0138

Cellular respiration > glycolysis > cytosolic glycolysis > phosphofructokinase activities > pyrophosphate-dependent phosphofructokinase (5):
- Duzib235G1138
- Duzib133G0191
- Duzib192G0358
- Duzib093G2014
- Duzib116G0454
